One subsystem of AGORA2 Salmonella enterica subsp enterica serovar Agona str 01 O 05, a genome-scale metabolic model of Salmonella enterica subsp enterica serovar Agona str 01 O 05, version 2.01: 17 reactions and 23 genes.

1. 5aizc decarboxylase, EC 4.1.1.21
   5-amino-1-(5-phospho-D-ribosyl)imidazole-4-carboxylate + H+ => 5-amino-1-(5-phospho-D-ribosyl)imidazole + CO2  (cytosol)
   Genes: (SA01_RS16060 and SA01_RS16055) or SA01_RS16060 or SA01_RS16055

2. 5-Hydroxyisourate amidohydrolase
   5-Hydroxyisourate + H2O <=> 5-Hydroxy-2-oxo-4-ureido-2,5-dihydro-1H-imidazole-5-carboxylate + H+  (cytosol)
   Genes: WP_000459942.1 or WP_000126601.1 or SA01_RS20130

3. Adenosine Deaminase, EC 3.5.4.4
   Adenosine + H2O + H+ => Inosine + Ammonium  (cytosol)
   Genes: SA01_RS14995 or WP_000565565.1

4. Purine-Nucleoside Phosphorylase (Inosine), EC 2.4.2.1, 2.4.2.15
   Inosine + phosphate <=> Hypoxanthine + alpha-D-Ribose 1-phosphate  (cytosol)
   Genes: SA01_RS23250 or SA01_RS12375 or (WP_001119748.1 or WP_000224864.1)

5. Purine-Nucleoside Phosphorylase (Deoxyinosine), EC 2.4.2.1, 2.4.2.4
   Deoxyinosine + phosphate <=> 2-Deoxy-D-ribose 1-phosphate + Hypoxanthine  (cytosol)
   Genes: SA01_RS23250 or SA01_RS12375 or (WP_001119748.1 or WP_000224864.1)

6. Purine-Nucleoside Phosphorylase (Deoxyadenosine), EC 2.4.2.1
   2-deoxyadenosine + phosphate <=> 2-Deoxy-D-ribose 1-phosphate + Adenine  (cytosol)
   Genes: SA01_RS23250 or SA01_RS12375 or (WP_000224864.1 or WP_001119748.1)

7. Purine-Nucleoside Phosphorylase (Deoxyguanosine), EC 2.4.2.1, 2.4.2.4
   Deoxyguanosine + phosphate <=> 2-Deoxy-D-ribose 1-phosphate + Guanine  (cytosol)
   Genes: SA01_RS23250 or SA01_RS12375 or (WP_000224864.1 or WP_001119748.1)

8. Guanine Deaminase, EC 3.5.4.3
   Guanine + H2O + H+ => Ammonium + Xanthine  (cytosol)
   Genes: WP_000565565.1 or SA01_RS14995

9. Xanthine phosphoribosyltransferase, reversible, EC 2.4.2.22, 2.4.2.8
   Diphosphate + Xanthosine 5-phosphate <=> 5-Phospho-alpha-D-ribose 1-diphosphate + Xanthine  (cytosol)
   Genes: SA01_RS25255 or SA01_RS25055 or WP_001292018.1

10. Purine-Nucleoside Phosphorylase (Guanosine), EC 2.4.2.1, 2.4.2.15
   Guanosine + phosphate <=> Guanine + alpha-D-Ribose 1-phosphate  (cytosol)
   Genes: SA01_RS23250 or SA01_RS12375 or (WP_001119748.1 or WP_000224864.1)

11. Purine nucleoside:orthophosphate ribosyltransferase
   Nebularine + phosphate <=> Purine + alpha-D-Ribose 1-phosphate  (cytosol)
   Genes: WP_001119748.1 or WP_000224864.1

12. adenosine hydrolase, EC 3.2.2.8
   Adenosine + H2O => Adenine + D-ribose  (cytosol)
   Genes: SA01_RS23640

13. allantoinase, EC 3.5.2.5
   Allantoin + H2O => allantoate + H+  (cytosol)
   Genes: SA01_RS16110

14. Allantoate amidinohydrolase, EC 3.5.3.4
   allantoate + H2O <=> (-)-Ureidoglycolate + Urea  (cytosol)
   Genes: WP_000195681.1

15. ureidoglycolate dehydrogenase, EC 1.1.1.154
   NAD+ + (-)-Ureidoglycolate => H+ + NADH + Oxalureate  (cytosol)
   Genes: (WP_000703929.1 or WP_000104231.1 or SA01_RS16085) or (SA01_RS16085 or WP_000104231.1 or WP_000703929.1)

16. (S)-urdglyc[c]:nad[c]P+ oxidoreductase, EC 1.1.1.154
   NADP+ + (-)-Ureidoglycolate <=> H+ + NADPH + Oxalureate  (cytosol)
   Genes: (WP_000104231.1 or SA01_RS16085 or WP_000703929.1) or (WP_000703929.1 or SA01_RS16085 or WP_000104231.1)

17. 5-Nucleotidase (IMP), EC 3.1.3.5, 3.1.3.99
   H2O + IMP => Inosine + phosphate  (cytosol)
   Genes: SA01_RS23555 or SA01_RS16250 or SA01_RS21530

Subsystem: Purine catabolism